NAD(+) biosynthesis in Ewingella americana ATCC 33852

Class: Cofactor biosynthesis. Proteins placed by automatic annotation (unreviewed entries).

Sub-pathway: iminoaspartate from L-aspartate (oxidase route)
Step 1 of 1: L-aspartate oxidase (EC 1.4.3.16). Genes: nadB (GEAM_2829, A0A085G7I2)
  L-aspartate + O2 = iminosuccinate + H2O2 [RHEA:25876]

Sub-pathway: nicotinate D-ribonucleotide from nicotinate
Step 1 of 1: nicotinate phosphoribosyltransferase (EC 6.3.4.21). Genes: pncB (GEAM_1055, A0A085GJH7)
  5-phospho-alpha-D-ribose 1-diphosphate + nicotinate + ATP + H2O = nicotinate beta-D-ribonucleotide + ADP + phosphate + diphosphate [RHEA:36163]

Sub-pathway: deamido-NAD(+) from nicotinate D-ribonucleotide
Step 1 of 1: nicotinate-nucleotide adenylyltransferase (EC 2.7.7.18). Genes: nadD (GEAM_0725, A0A085GL78)
  nicotinate beta-D-ribonucleotide + ATP + H(+) = deamido-NAD(+) + diphosphate [RHEA:22860]

Sub-pathway: NAD(+) from deamido-NAD(+) (ammonia route)
Step 1 of 1: NAD(+) synthase (EC 6.3.1.5). Genes: nadE (GEAM_1770, A0A085GBP2)
  deamido-NAD(+) + NH4(+) + ATP = AMP + diphosphate + NAD(+) + H(+) [RHEA:21188]

Sub-pathway: quinolinate from iminoaspartate
Step 1 of 1: quinolinate synthase (EC 2.5.1.72). Genes: nadA (GEAM_0810, A0A085GLF3)
  iminosuccinate + dihydroxyacetone phosphate = quinolinate + phosphate + 2 H2O + H(+) [RHEA:25888]

Not placed at a step:
Other members. Genes: nadC (GEAM_0293, A0A085GQ22)
